# alpha-Linolenic acid metabolism - Merops nubicus (carmine bee-eater)
KEGG pathway mnb00592
Organism: Merops nubicus (carmine bee-eater) (Eukaryotes > Animals > Birds > other Telluraves)
The steps and any description are KEGG's general ones. This genome's genes are matched to them by orthology.
Class: Metabolism > Lipid metabolism

Reactions
  OPC8-CoA => trans-2-Enoyl-OPC8-CoA. OPC8-CoA + FAD <=> trans-2-Enoyl-OPC8-CoA + FADH2 (R07888, EC 1.3.3.6). Catalysed by acyl-CoA oxidase: ACOX3 (103779184), ACOX1 (103781651).
  3-Oxo-OPC8-CoA => OPC6-CoA. OPC6-CoA + Acetyl-CoA <=> CoA + 3-Oxo-OPC8-CoA (R07891, EC 2.3.1.16). Catalysed by acetyl-CoA acyltransferase 1: ACAA1 (103776841).
  OPC6-CoA => trans-2-Enoyl-OPC6-CoA. OPC6-CoA + FAD <=> trans-2-Enoyl-OPC6-CoA + FADH2 (R07892, EC 1.3.3.6). Catalysed by acyl-CoA oxidase: ACOX3, ACOX1.
  3-Oxo-OPC6-CoA => OPC4-CoA. OPC4-CoA + Acetyl-CoA <=> CoA + 3-Oxo-OPC6-CoA (R07895, EC 2.3.1.16). Catalysed by acetyl-CoA acyltransferase 1: ACAA1.
  OPC4-CoA => trans-2-Enoyl-OPC4-CoA. OPC4-CoA + FAD <=> trans-2-Enoyl-OPC4-CoA + FADH2 (R07896, EC 1.3.3.6). Catalysed by acyl-CoA oxidase: ACOX3, ACOX1.
  3-Oxo-OPC4-CoA => (+)-7-Isojasmonic acid CoA. (+)-7-Isojasmonic acid CoA + Acetyl-CoA <=> CoA + 3-Oxo-OPC4-CoA (R07899, EC 2.3.1.16). Catalysed by acetyl-CoA acyltransferase 1: ACAA1.
  (9Z,12Z,15Z)-Octadecatrienoic acid => Stearidonic acid. (9Z,12Z,15Z)-Octadecatrienoic acid + Reduced acceptor + Oxygen <=> Stearidonic acid + Acceptor + 2 H2O (R07861, EC 1.14.19.-). Catalysed by acyl-CoA 6-desaturase (Delta-6 desaturase): 103779901.
  Phosphatidylcholine => (9Z,12Z,15Z)-Octadecatrienoic acid. Phosphatidylcholine + H2O <=> 1-Acyl-sn-glycero-3-phosphocholine + (9Z,12Z,15Z)-Octadecatrienoic acid (R07859, EC 3.1.1.4). Catalysed by secretory phospholipase A2: 103770843, PLA2G12B (103771063), 103772370, PLA2G12A (103776916), PLA2G1B (103779052), 103782181; cytosolic phospholipase A2: 103769745, PLA2G4A (103770117), 103771145, 103771381, 103771382, 103772736, 103778339; calcium-independent phospholipase A2: PLA2G6 (103779821).
